Organism: Cryomorphaceae bacterium ECT2AJA-044, genome GCA_017798125.1 (Bacteroidota); 19 of 21 orthologous groups of one pathway present.

- RpsA, Ribosomal protein S1 (COG0539): HZ996_11185 (QTN39678.1, 692 aa)
- RpsB, Ribosomal protein S2 (COG0052): HZ996_02640 (QTN38081.1, 254 aa)
- RpsC, Ribosomal protein S3 (COG0092): HZ996_07455 (QTN38977.1, 240 aa)
- RpsD, Ribosomal protein S4 or related protein (COG0522): HZ996_07550 (QTN38992.1, 202 aa)
- RpsE, Ribosomal protein S5 (COG0098): HZ996_07510 (QTN38984.1, 174 aa)
- RpsF, Ribosomal protein S6 (COG0360): HZ996_11315 (QTN39703.1, 116 aa)
- RpsG, Ribosomal protein S7 (COG0049): HZ996_07410 (QTN38971.1, 156 aa)
- RpsH, Ribosomal protein S8 (COG0096): HZ996_07495 (QTN38981.1, 131 aa)
- RpsI, Ribosomal protein S9 (COG0103): HZ996_02635 (QTN38080.1, 128 aa)
- RpsJ, Ribosomal protein S10 (COG0051): HZ996_07420 (QTN38972.1, 101 aa)
- RpsK, Ribosomal protein S11 (COG0100): HZ996_07545 (QTN38991.1, 129 aa)
- RpsM, Ribosomal protein S13 (COG0099): HZ996_07540 (QTN38990.1, 125 aa)
- RpsO, Ribosomal protein S15P/S13E (COG0184): HZ996_06445 (QTN38801.1, 89 aa)
- RpsP, Ribosomal protein S16 (COG0228): HZ996_10870 (QTN39618.1, 269 aa)
- RpsQ, Ribosomal protein S17 (COG0186): HZ996_07470 (QTN38980.1, 86 aa)
- RpsR, Ribosomal protein S18 (COG0238): HZ996_11310 (QTN40046.1, 96 aa)
- RpsS, Ribosomal protein S19 (COG0185): HZ996_07445 (QTN38975.1, 93 aa)
- RpsT, Ribosomal protein S20 (COG0268): HZ996_07700 (QTN39020.1, 83 aa)
- RpsU, Ribosomal protein S21 (COG0828): HZ996_06755 (QTN38859.1, 64 aa)
Not found in this genome: RpsL (COG0048), RpsN (COG0199)

Pathway or system: Ribosome 30S subunit.
